# Nonribosomal peptide structures - Roseibium porphyridii
KEGG pathway rpop01054
Organism: Roseibium porphyridii (Prokaryotes > Bacteria > Alphaproteobacteria > Roseibium)
Genes are placed on KEGG's reference pathway by orthology. The organism may not use every step.
Class: Metabolism > Metabolism of terpenoids and polyketides

## Genes
- K1718_12020: aspartate/glutamate racemase family protein [K01779; EC 5.1.1.13]
